Vesicle trafficking > post-Golgi trafficking > clathrin coated vesicle (CCV) machinery > AP-2 cargo adaptor complex > large subunit alpha (AP2A)
Capsicum annuum, MapMan bin assignment (PLAZA 5.0)

Identifier: 22.3.1.3.1
Parent bin: Vesicle trafficking > post-Golgi trafficking > clathrin coated vesicle (CCV) machinery > AP-2 cargo adaptor complex

Genes assigned to this bin (2):
- CAN.G644.41
- CAN.G919.3
